Organism: Catellatospora methionotrophica. Proteins placed by automatic annotation (unreviewed entries).

Other members. Genes: Cme02nite_10450 (A0A8J3L1M4), Cme02nite_42960 (A0A8J3PGR2)

Pathway: glycosylphosphatidylinositol-anchor biosynthesis (glycolipid biosynthesis) in Catellatospora methionotrophica.
